L-phenylalanine biosynthesis in Komagataella phaffii GS115

Class: Amino-acid biosynthesis. Proteins placed by automatic annotation (unreviewed entries).

Other members. Genes: PAS_chr4_0437 (C4R7W3)
